A KEGG organism pathway
Organism: Scheffersomyces stipitis (Eukaryotes > Fungi > Ascomycetes > Pichiomycetes)
Derived from the reference map by orthology, which does not show that the pathway is active here.

Reaction sequence 1
1. L-Ornithine <=> L-Glutamate 5-semialdehyde. L-Ornithine + 2-Oxoglutarate <=> L-Glutamate 5-semialdehyde + L-Glutamate (R00667, EC 2.6.1.13). Catalysed by ornithine--oxo-acid transaminase: CAR2 (PICST_77538).
2. L-Glutamate 5-semialdehyde <=> (S)-1-Pyrroline-5-carboxylate. L-Glutamate 5-semialdehyde <=> (S)-1-Pyrroline-5-carboxylate + H2O (R03314). Non-enzymatic.
3. (S)-1-Pyrroline-5-carboxylate <=> L-Proline. L-Proline + NAD+ <=> (S)-1-Pyrroline-5-carboxylate + NADH + H+ (R01248, EC 1.5.1.2). Catalysed by pyrroline-5-carboxylate reductase: PRO3 (PICST_35750). Alternatively: L-Proline + NADP+ <=> (S)-1-Pyrroline-5-carboxylate + NADPH + H+ (R01251, EC 1.5.1.2). Catalysed by pyrroline-5-carboxylate reductase: PRO3.
4. L-Proline => (S)-1-Pyrroline-5-carboxylate. L-Proline + Quinone <=> (S)-1-Pyrroline-5-carboxylate + Hydroquinone (R01253, EC 1.5.5.2). Catalysed by proline dehydrogenase: PUT1 (PICST_84147).

Reaction sequence 2
1. L-Glutamate => L-Glutamyl 5-phosphate. ATP + L-Glutamate <=> ADP + L-Glutamyl 5-phosphate (R00239, EC 2.7.2.11). Catalysed by glutamate 5-kinase: PRO2 (PICST_29301).
2. L-Glutamyl 5-phosphate => L-Glutamate 5-semialdehyde. L-Glutamate 5-semialdehyde + Orthophosphate + NADP+ <=> L-Glutamyl 5-phosphate + NADPH + H+ (R03313, EC 1.2.1.41). Catalysed by glutamate-5-semialdehyde dehydrogenase: PICST_90997.
3. L-Glutamate 5-semialdehyde <=> (S)-1-Pyrroline-5-carboxylate. L-Glutamate 5-semialdehyde <=> (S)-1-Pyrroline-5-carboxylate + H2O (R03314). Non-enzymatic.
4. (S)-1-Pyrroline-5-carboxylate <=> L-Proline. Reaction R01251 (PRO3), as in step 3 of reaction sequence 1.

Reaction sequence 3
1. L-Arginine => L-Ornithine. L-Arginine + H2O <=> L-Ornithine + Urea (R00551, EC 3.5.3.1). Catalysed by arginase: CAR1 (PICST_78364).
2. L-Ornithine => Putrescine. L-Ornithine <=> Putrescine + CO2 (R00670, EC 4.1.1.17). Catalysed by ornithine decarboxylase: SPE1 (PICST_90612).

Reaction sequence 4 (genes listed for only part of it)
1. L-Arginine => Agmatine. Reaction R00566. No gene is listed for this step.
2. Agmatine => Putrescine. Reaction R01157. No gene is listed for this step.
3. New starting compound: S-Adenosyl-L-methionine => S-Adenosylmethioninamine. S-Adenosyl-L-methionine + H+ <=> S-Adenosylmethioninamine + CO2 (R00178, EC 4.1.1.50). Catalysed by S-adenosylmethionine decarboxylase: SPE2 (PICST_85160).
4. S-Adenosylmethioninamine + Putrescine => Spermidine. S-Adenosylmethioninamine + Putrescine <=> 5'-Methylthioadenosine + Spermidine (R01920, EC 2.5.1.16). Catalysed by spermidine synthase: PICST_84352.

Further reactions
  N4-Acetylaminobutanal => 4-Acetamidobutanoate. N4-Acetylaminobutanal + NAD+ + H2O <=> 4-Acetamidobutanoate + NADH + H+ (R05050, EC 1.2.1.3). Catalysed by aldehyde dehydrogenase (NAD+): ALD7 (PICST_28221), ALD5 (PICST_29563), ALD2 (PICST_63844).
  L-Glutamate 5-semialdehyde => L-Glutamate. L-Glutamate 5-semialdehyde + NADP+ + H2O <=> L-Glutamate + NADPH + H+ (R13148, EC 1.2.1.88). Catalysed by 1-pyrroline-5-carboxylate dehydrogenase: PUT2 (PICST_55391).
  4-Guanidinobutanamide => 4-Guanidinobutanoate. 4-Guanidinobutanamide + H2O <=> 4-Guanidinobutanoate + Ammonia (R03180, EC 3.5.1.4). Catalysed by amidase: AMI2 (PICST_28949), GTA1 (PICST_30643), AMI1 (PICST_43525), AMD2 (PICST_47832), AMD4 (PICST_48268), AMD5 (PICST_86089), AMD3 (PICST_88820).
  4-Aminobutyraldehyde => 4-Aminobutanoate. 4-Aminobutyraldehyde + NADP+ + H2O <=> 4-Aminobutanoate + NADPH + H+ (R01986, EC 1.2.1.3). Catalysed by aldehyde dehydrogenase (NAD+): ALD7, ALD5, ALD2.
  4-Aminobutyraldehyde => 4-Aminobutanoate. 4-Aminobutyraldehyde + NAD+ + H2O <=> 4-Aminobutanoate + NADH + H+ (R02549, EC 1.2.1.3). Catalysed by aldehyde dehydrogenase (NAD+): ALD7, ALD5, ALD2.
  S-Adenosylmethioninamine + Spermidine => Spermine. S-Adenosylmethioninamine + Spermidine <=> 5'-Methylthioadenosine + Spermine (R02869, EC 2.5.1.22). Catalysed by spermine synthase: PICST_40259.
  Spermine => Spermidine. Spermine + Oxygen + H2O <=> Spermidine + 3-Aminopropanal + Hydrogen peroxide (R09076, EC 1.5.3.17). Catalysed by polyamine oxidase: CPB2 (PICST_28515), PICST_57813.
  Spermidine => Putrescine. Spermidine + Oxygen + H2O <=> Putrescine + 3-Aminopropanal + Hydrogen peroxide (R09077, EC 1.5.3.17). Catalysed by polyamine oxidase: CPB2, PICST_57813.
  Creatinine => N-Methylhydantoin. Creatinine + H2O <=> N-Methylhydantoin + Ammonia (R02922, EC 3.5.4.21). Catalysed by cytosine/creatinine deaminase: FCY1 (PICST_78481).
  L-Glutamate 5-semialdehyde => L-Glutamate. L-Glutamate 5-semialdehyde + NAD+ + H2O <=> L-Glutamate + NADH + H+ (R00245, EC 1.2.1.88). Catalysed by 1-pyrroline-5-carboxylate dehydrogenase: PUT2.
  (S)-1-Pyrroline-5-carboxylate => L-Glutamate. (S)-1-Pyrroline-5-carboxylate + NAD+ + 2 H2O <=> L-Glutamate + NADH + H+ (R00707, EC 1.2.1.88). Catalysed by 1-pyrroline-5-carboxylate dehydrogenase: PUT2.
  L-1-Pyrroline-3-hydroxy-5-carboxylate => Hydroxyproline. Hydroxyproline + NAD+ <=> L-1-Pyrroline-3-hydroxy-5-carboxylate + NADH + H+ (R03291, EC 1.5.1.2). Catalysed by pyrroline-5-carboxylate reductase: PRO3.
  L-1-Pyrroline-3-hydroxy-5-carboxylate => Hydroxyproline. Hydroxyproline + NADP+ <=> L-1-Pyrroline-3-hydroxy-5-carboxylate + NADPH + H+ (R03293, EC 1.5.1.2). Catalysed by pyrroline-5-carboxylate reductase: PRO3.
  L-4-Hydroxyglutamate semialdehyde => L-erythro-4-Hydroxyglutamate. L-erythro-4-Hydroxyglutamate + NADH + H+ <=> L-4-Hydroxyglutamate semialdehyde + NAD+ + H2O (R05051, EC 1.2.1.88). Catalysed by 1-pyrroline-5-carboxylate dehydrogenase: PUT2.
  L-erythro-4-Hydroxyglutamate => (4R)-4-Hydroxy-2-oxoglutarate. L-erythro-4-Hydroxyglutamate + 2-Oxoglutarate <=> (4R)-4-Hydroxy-2-oxoglutarate + L-Glutamate (R05052, EC 2.6.1.1). Catalysed by aspartate aminotransferase, cytoplasmic: AAT22 (PICST_51039), AAT2 (PICST_66059); aspartate aminotransferase, mitochondrial: AAT1 (PICST_80440).
  L-1-Pyrroline-3-hydroxy-5-carboxylate => L-erythro-4-Hydroxyglutamate. L-1-Pyrroline-3-hydroxy-5-carboxylate + NAD+ + 2 H2O <=> L-erythro-4-Hydroxyglutamate + NADH + H+ (R04444, EC 1.2.1.88). Catalysed by 1-pyrroline-5-carboxylate dehydrogenase: PUT2.
  L-1-Pyrroline-3-hydroxy-5-carboxylate => L-erythro-4-Hydroxyglutamate. L-1-Pyrroline-3-hydroxy-5-carboxylate + NADP+ + 2 H2O <=> L-erythro-4-Hydroxyglutamate + NADPH + H+ (R04445, EC 1.2.1.88). Catalysed by 1-pyrroline-5-carboxylate dehydrogenase: PUT2.
  D-Proline => 1-Pyrroline-2-carboxylate. D-Proline + Oxygen <=> 1-Pyrroline-2-carboxylate + Hydrogen peroxide (R02894, EC 1.4.3.3). Catalysed by D-amino-acid oxidase: IFG3 (PICST_33517), DAO1 (PICST_57912), DAO2 (PICST_83340).

Other genes on the map
  SPB2 (PICST_32515): agmatine ureohydrolase (agmatinase) [K25365; EC 3.5.3.7, 3.5.3.10]
  CAR12 (PICST_55948): arginase [K25365; EC 3.5.3.7, 3.5.3.10]

This pathway is Arginine and proline metabolism - Scheffersomyces stipitis.
KEGG pathway pic00330
Class: Metabolism > Amino acid metabolism

Modules complete in this genome
  Polyamine biosynthesis, arginine => ornithine => putrescine (M00134)
  Proline biosynthesis, glutamate => proline (M00015)
  Proline degradation, proline => glutamate (M00970)
  Proline metabolism (M00972)
